Glucagon signaling pathway - Pteropus alecto (black flying fox)
KEGG pathway pale04922
Organism: Pteropus alecto (black flying fox) (Eukaryotes > Animals > Mammals > Chiroptera)
Projected from a reference pathway through KEGG orthologs, so not all of it need apply to this organism.
Class: Organismal Systems > Endocrine system

Glucagon is conventionally regarded as a counterregulatory hormone for insulin and plays a critical anti-hypoglycemic role by maintaining glucose homeostasis in both animals and humans. To increase blood glucose, glucagon promotes hepatic glucose output by increasing glycogenolysis and gluconeogenesis and by decreasing glycogenesis and glycolysis in a concerted fashion via multiple mechanisms. Glucagon also stimulates hepatic mitochondrial beta-oxidation to supply energy for glucose production. Glucagon performs its main effect via activation of adenylate cyclase. The adenylate-cyclase-derived cAMP activates protein kinase A (PKA), which then phosphorylates downstream targets, such as cAMP response element binding protein (CREB) and the bifunctional enzyme 6-phosphofructo-2-kinase/ fructose-2,6-bisphosphatase (one of the isoforms being PFK/FBPase 1, encoded by PFKFB1).

Interactions and regulation (reference wiring, genes placed by orthology):
* Key: -> activation, -| inhibition, => induced expression, =| repressed expression, --- binding, -+- dissociation, ..> indirect effect, -/- lost interaction, ... state change.
* AKT1/AKT3/AKT2 -> PDE3B
* PDE3B -| 3',5'-Cyclic AMP
* 3',5'-Cyclic AMP -> PRKACA/PRKACB
* PRKACA/PRKACB -> CREB1 group (CREB1, ATF2, ATF4, CREB3L4, CREB3L1, CREB3L2, CREB3, CREB3L3, CREB5); ITPR1/ITPR2/ITPR3; PFKFB1; the complex of PHKB group (PHKB, PHKA2, PHKA1, PHKG1, PHKG2) + CALM2 group (CALM2, CALM3, CALM1, CALML6, CALML4, 102891673 [CALM], 102881744 [CALM]) (phosphorylation)
* PRKACA/PRKACB -| SIK2; GYS2/GYS1; PKM (phosphorylation)
* PRKACA/PRKACB -> PPP4R3B group (PPP4R3B, PPP4R3A, PPP4C, 102895206 [SMEK]); PRKAA2 group (PRKAA2, PRKAA1, PRKAB1, PRKAB2, PRKAG2, PRKAG3, PRKAG1) (indirect effect)
* CREB1 group ... CREB1 group
* PPP4R3B group -| CRTC2 (dephosphorylation)
* CRTC2 ... CRTC2
* SIK2 -| CRTC2 (phosphorylation)
* PRKAA2 group -| ACACA/ACACB (phosphorylation)
* the complex of PHKB group + CALM2 group -> PYGL/PYGM/PYGB (phosphorylation)
* the complex of CREB1 group + CRTC2 + CREBBP/EP300 => PPARGC1A; SIK1; G6PC3/G6PC2/G6PC1; PCK1/PCK2; CPT1A/CPT1B/CPT1C
* PPARGC1A ... PPARGC1A
* SIK1 -| CRTC2 (phosphorylation)
* GCG -> GCGR
* GCGR -> 102889764 [GNAS]/102884106 [GNAS]; 102877919 [GNAQ]
* 102877919 [GNAQ] -> PLCB3 group (PLCB3, PLCB4, PLCB1, PLCB2)
* PLCB3 group -> D-myo-Inositol 1,4,5-trisphosphate
* D-myo-Inositol 1,4,5-trisphosphate -> ITPR1/ITPR2/ITPR3
* 102889764 [GNAS]/102884106 [GNAS] -> ADCY2
* ADCY2 -> 3',5'-Cyclic AMP
* Calcium cation -> CAMK2B group (CAMK2B, CAMK2A, CAMK2D, CAMK2G); PPP3CA group (PPP3CA, PPP3CB, PPP3CC, PPP3R1, PPP3R2)
* PPP3CA group -> CRTC2 (dephosphorylation)
* CAMK2B group -> FOXO1 (phosphorylation, indirect effect)
* FOXO1 ... FOXO1
* the complex of PPARGC1A + PPARA => G6PC3/G6PC2/G6PC1; PCK1/PCK2; CPT1A/CPT1B/CPT1C
* the complex of PPARGC1A + FOXO1 => G6PC3/G6PC2/G6PC1; PCK1/PCK2; CPT1A/CPT1B/CPT1C
* Malonyl-CoA -| CPT1A/CPT1B/CPT1C
* PRMT1 -> FOXO1
* beta-D-Fructose 2,6-bisphosphate -> PFKL/PFKP/PFKM
* beta-D-Fructose 2,6-bisphosphate -| FBP1/FBP2

Genes:
* AKT1 (102885144): RAC-alpha serine/threonine-protein kinase isoform X1 [K04456; EC 2.7.11.1]
* AKT3 (102879337): RAC-gamma serine/threonine-protein kinase isoform X1 [K04456; EC 2.7.11.1]
* AKT2 (102898305): LOW QUALITY PROTEIN: RAC-beta serine/threonine-protein kinase [K04456; EC 2.7.11.1]
* PDE3B (102894289): cGMP-inhibited 3',5'-cyclic phosphodiesterase B [K13296; EC 3.1.4.17]
* GCG (102887866): glucagon isoform X1 [K05259]
* GCGR (102889146): glucagon receptor [K04583]
* 102889764: guanine nucleotide-binding protein G(s) subunit alpha isoforms XLas [K04632]
* 102884106: neuroendocrine secretory protein 55-like [K04632]
* ADCY2 (102893265): adenylate cyclase type 2 [K08042; EC 4.6.1.1]
* PRKACA (102886679): cAMP-dependent protein kinase catalytic subunit alpha [K04345; EC 2.7.11.11]
* PRKACB (102877853): cAMP-dependent protein kinase catalytic subunit beta isoform X1 [K04345; EC 2.7.11.11]
* CREB1 (102888198): cyclic AMP-responsive element-binding protein 1 isoform X1 [K05870]
* ATF2 (102889014): cyclic AMP-dependent transcription factor ATF-2 isoform X1 [K04450]
* ATF4 (102896553): cyclic AMP-dependent transcription factor ATF-4 [K04374]
* CREB3L4 (102878515): cyclic AMP-responsive element-binding protein 3-like protein 4 [K09048]
* CREB3L1 (102894633): cyclic AMP-responsive element-binding protein 3-like protein 1 isoform X1 [K09048]
* CREB3L2 (102882888): cyclic AMP-responsive element-binding protein 3-like protein 2 isoform X1 [K09048]
* CREB3 (102886510): cyclic AMP-responsive element-binding protein 3 isoform X1 [K09048]
* CREB3L3 (102879289): cyclic AMP-responsive element-binding protein 3-like protein 3 [K09048]
* CREB5 (102884583): cyclic AMP-responsive element-binding protein 5 isoform X1 [K09047]
* PPP4R3B (102886393): serine/threonine-protein phosphatase 4 regulatory subunit 3B isoform X1 [K17491]
* PPP4R3A (102886799): serine/threonine-protein phosphatase 4 regulatory subunit 3A isoform X1 [K17491]
* 102895206: serine/threonine-protein phosphatase 4 regulatory subunit 3B [K17491]
* PPP4C (102891141): serine/threonine-protein phosphatase 4 catalytic subunit isoform X1 [K15423; EC 3.1.3.16]
* CRTC2 (102879203): CREB-regulated transcription coactivator 2 isoform X1 [K16333]
* SIK2 (102888580): serine/threonine-protein kinase SIK2 isoform X1 [K16311; EC 2.7.11.1]
* CREBBP (102886172): LOW QUALITY PROTEIN: CREB-binding protein [K04498; EC 2.3.1.48]
* EP300 (102881042): histone acetyltransferase p300 [K04498; EC 2.3.1.48]
* PPARGC1A (102879270): peroxisome proliferator-activated receptor gamma coactivator 1-alpha isoform X1 [K07202]
* SIK1 (102881656): serine/threonine-protein kinase SIK1 [K19008; EC 2.7.11.1]
* 102877919: guanine nucleotide-binding protein G(q) subunit alpha [K04634]
* PLCB3 (102879238): 1-phosphatidylinositol 4,5-bisphosphate phosphodiesterase beta-3 [K05858; EC 3.1.4.11]
* PLCB4 (102885207): 1-phosphatidylinositol 4,5-bisphosphate phosphodiesterase beta-4 isoform X1 [K05858; EC 3.1.4.11]
* PLCB1 (102885781): 1-phosphatidylinositol 4,5-bisphosphate phosphodiesterase beta-1 [K05858; EC 3.1.4.11]
* PLCB2 (102885953): 1-phosphatidylinositol 4,5-bisphosphate phosphodiesterase beta-2 [K05858; EC 3.1.4.11]
* ITPR1 (102894982): inositol 1,4,5-trisphosphate receptor type 1 [K04958]
* ITPR2 (102896356): inositol 1,4,5-trisphosphate receptor type 2 isoform X1 [K04959]
* ITPR3 (102881783): inositol 1,4,5-trisphosphate receptor type 3 [K04960]
* PPP3CA (102880029): serine/threonine-protein phosphatase 2B catalytic subunit alpha isoform isoform X1 [K04348; EC 3.1.3.16]
* PPP3CB (102883156): serine/threonine-protein phosphatase 2B catalytic subunit beta isoform isoform X1 [K04348; EC 3.1.3.16]
* PPP3CC (102898473): serine/threonine-protein phosphatase 2B catalytic subunit gamma isoform isoform X1 [K04348; EC 3.1.3.16]
* PPP3R1 (102894471): calcineurin subunit B type 1 [K06268]
* PPP3R2 (102895490): calcineurin subunit B type 2 [K06268]
* CAMK2B (102888982): calcium/calmodulin-dependent protein kinase type II subunit beta [K04515; EC 2.7.11.17]
* CAMK2A (102888385): calcium/calmodulin-dependent protein kinase type II subunit alpha isoform X1 [K04515; EC 2.7.11.17]
* CAMK2D (102880869): calcium/calmodulin-dependent protein kinase type II subunit delta [K04515; EC 2.7.11.17]
* CAMK2G (102896030): calcium/calmodulin-dependent protein kinase type II subunit gamma [K04515; EC 2.7.11.17]
* FOXO1 (102892244): forkhead box protein O1 [K07201]
* SIRT1 (102880351): NAD-dependent protein deacetylase sirtuin-1 isoform X1 [K11411; EC 2.3.1.286]
* PPARA (102878006): peroxisome proliferator-activated receptor alpha [K07294]
* PRMT1 (102878450): protein arginine N-methyltransferase 1 isoform X1 [K11434; EC 2.1.1.319]
* G6PC3 (102887492): glucose-6-phosphatase 3 isoform X1 [K01084; EC 3.1.3.9]
* G6PC2 (102896886): glucose-6-phosphatase 2 isoform X1 [K01084; EC 3.1.3.9]
* G6PC1 (102898137): glucose-6-phosphatase isoform X1 [K01084; EC 3.1.3.9]
* PCK1 (102888528): phosphoenolpyruvate carboxykinase, cytosolic [GTP] [K01596; EC 4.1.1.32]
* PCK2 (102897596): phosphoenolpyruvate carboxykinase [GTP], mitochondrial isoform X1 [K01596; EC 4.1.1.32]
* CPT1A (102886073): carnitine O-palmitoyltransferase 1, liver isoform [K08765; EC 2.3.1.21]
* CPT1B (102879520): carnitine O-palmitoyltransferase 1, muscle isoform isoform X2 [K19523; EC 2.3.1.21]
* CPT1C (102878033): carnitine O-palmitoyltransferase 1, brain isoform isoform X1 [K19524; EC 2.3.1.21]
* GYS2 (102890809): glycogen [starch] synthase, liver isoform X1 [K00693; EC 2.4.1.11]
* GYS1 (102884634): glycogen [starch] synthase, muscle [K00693; EC 2.4.1.11]
* PHKB (102879995): LOW QUALITY PROTEIN: phosphorylase b kinase regulatory subunit beta [K07190]
* PHKA2 (102882713): phosphorylase b kinase regulatory subunit alpha, liver isoform isoform X1 [K07190]
* PHKA1 (102892742): phosphorylase b kinase regulatory subunit alpha, skeletal muscle isoform isoform X1 [K07190]
* PHKG1 (102879938): phosphorylase b kinase gamma catalytic chain, skeletal muscle/heart isoform isoform X2 [K00871; EC 2.7.11.19]
* PHKG2 (102882222): phosphorylase b kinase gamma catalytic chain, liver/testis isoform isoform X2 [K00871; EC 2.7.11.19]
* CALM2 (102894226): calmodulin-2 isoform X1 [K02183]
* CALM3 (102897273): calmodulin-3 [K02183]
* CALM1 (102886058): calmodulin-1 [K02183]
* CALML6 (102884196): calmodulin-like protein 6 [K02183]
* 102891673: calmodulin-like [K02183]
* CALML4 (102893109): LOW QUALITY PROTEIN: calmodulin-like protein 4 [K02183]
* 102881744: calmodulin-like [K02183]
* PYGL (102887527): glycogen phosphorylase, liver form [K00688; EC 2.4.1.1]
* PYGM (102897270): glycogen phosphorylase, muscle form isoform X2 [K00688; EC 2.4.1.1]
* PYGB (102878850): glycogen phosphorylase, brain form isoform X1 [K00688; EC 2.4.1.1]
* PFKFB1 (102897563): 6-phosphofructo-2-kinase/fructose-2, 6-bisphosphatase 1 [K19028; EC 2.7.1.105, 3.1.3.46]
* PRKAA2 (102884524): 5'-AMP-activated protein kinase catalytic subunit alpha-2 [K07198; EC 2.7.11.31]
* PRKAA1 (102886520): 5'-AMP-activated protein kinase catalytic subunit alpha-1 isoform X1 [K07198; EC 2.7.11.31]
* PRKAB1 (102886980): 5'-AMP-activated protein kinase subunit beta-1 [K07199]
* PRKAB2 (102887949): 5'-AMP-activated protein kinase subunit beta-2 [K07199]
* PRKAG2 (102898038): 5'-AMP-activated protein kinase subunit gamma-2 [K07200]
* PRKAG3 (102882613): 5'-AMP-activated protein kinase subunit gamma-3 isoform X3 [K07200]
* PRKAG1 (102887347): 5'-AMP-activated protein kinase subunit gamma-1 isoform X2 [K07200]
* ACACA (102895052): acetyl-CoA carboxylase 1 isoform X3 [K11262; EC 6.4.1.2, 6.3.4.14, 2.1.3.15]
* ACACB (102887451): acetyl-CoA carboxylase 2 [K01946; EC 6.4.1.2, 6.3.4.14, 2.1.3.15]
* SLC2A1 (102885620): solute carrier family 2, facilitated glucose transporter member 1 [K07299]
* SLC2A2 (102883555): solute carrier family 2, facilitated glucose transporter member 2 isoform X1 [K07593]
* GCK (102884319): LOW QUALITY PROTEIN: glucokinase [K12407; EC 2.7.1.2]
* FBP1 (102882419): fructose-1,6-bisphosphatase 1 [K03841; EC 3.1.3.11]
* FBP2 (102882663): fructose-1,6-bisphosphatase isozyme 2 [K03841; EC 3.1.3.11]
* PFKL (102894946): ATP-dependent 6-phosphofructokinase, liver type [K00850; EC 2.7.1.11]
* PFKP (102886089): ATP-dependent 6-phosphofructokinase, platelet type isoform X3 [K00850; EC 2.7.1.11]
* PFKM (102893676): ATP-dependent 6-phosphofructokinase, muscle type isoform X1 [K00850; EC 2.7.1.11]
* PGAM1 (102887139): phosphoglycerate mutase 1 [K01834; EC 5.4.2.11]
* PGAM2 (102883647): phosphoglycerate mutase 2 [K01834; EC 5.4.2.11]
* PKM (102879367): pyruvate kinase PKM isoform X1 [K00873; EC 2.7.1.40]
* PDHA2 (102897181): pyruvate dehydrogenase E1 component subunit alpha, testis-specific form, mitochondrial isoform X1 [K00161; EC 1.2.4.1]
* PDHA1 (102882467): pyruvate dehydrogenase E1 component subunit alpha, somatic form, mitochondrial [K00161; EC 1.2.4.1]
* PDHB (102884762): pyruvate dehydrogenase E1 component subunit beta, mitochondrial [K00162; EC 1.2.4.1]
* LDHB (102891052): L-lactate dehydrogenase B chain [K00016; EC 1.1.1.27]
* LDHA (102887737): L-lactate dehydrogenase A chain [K00016; EC 1.1.1.27]
* 102887989: LOW QUALITY PROTEIN: L-lactate dehydrogenase C chain [K00016; EC 1.1.1.27]
* LDHAL6B (102895089): L-lactate dehydrogenase A-like 6B [K00016; EC 1.1.1.27]

Compounds on the reference map, across all species:
Pyruvate; Acetyl-CoA; 2-Oxoglutarate; D-Glucose; Oxaloacetate; Acyl-CoA; Succinate; Phosphoenolpyruvate; Calcium cation; Malonyl-CoA; D-Fructose 6-phosphate; D-Glucose 1-phosphate; Fumarate; (S)-Malate; Citrate; Glycogen; (S)-Lactate; 3-Phospho-D-glycerate; Isocitrate; D-Fructose 1,6-bisphosphate; 3',5'-Cyclic AMP; 2-Phospho-D-glycerate; beta-D-Fructose 2,6-bisphosphate; alpha-D-Glucose 6-phosphate; beta-D-Glucose 6-phosphate; D-myo-Inositol 1,4,5-trisphosphate

Related pathways:
* Glycolysis / Gluconeogenesis; Citrate cycle (TCA cycle); Fatty acid biosynthesis; Oxidative phosphorylation; Calcium signaling pathway; cAMP signaling pathway; FoxO signaling pathway; Insulin signaling pathway
